# Tyrosine metabolism - Falsihalocynthiibacter arcticus
KEGG pathway hat00350
Organism: Falsihalocynthiibacter arcticus (Prokaryotes > Bacteria > Alphaproteobacteria > Falsihalocynthiibacter)
Derived from the reference map by orthology, which does not show that the pathway is active here.
Only part of this genome's gene assignments is listed here.
Class: Metabolism > Amino acid metabolism

Reactions:
L-Tyrosine <=> 3-(4-Hydroxyphenyl)pyruvate. L-Tyrosine + 2-Oxoglutarate <=> 3-(4-Hydroxyphenyl)pyruvate + L-Glutamate (R00734, EC 2.6.1.9). Catalysed by histidinol-phosphate aminotransferase: RC74_01280, RC74_10210.
3,4-Dihydroxy-L-phenylalanine => Dopamine. 3,4-Dihydroxy-L-phenylalanine <=> Dopamine + CO2 (R02080, EC 4.1.1.28). Catalysed by aromatic-L-amino-acid/L-tryptophan decarboxylase: RC74_17915.
L-Tyrosine => Tyramine. L-Tyrosine <=> Tyramine + CO2 (R00736, EC 4.1.1.28). Catalysed by aromatic-L-amino-acid/L-tryptophan decarboxylase: RC74_17915.
Succinate semialdehyde => Succinate. Succinate semialdehyde + NAD+ + H2O <=> Succinate + NADH + H+ (R00713, EC 1.2.1.16). Catalysed by succinate-semialdehyde dehydrogenase / glutarate-semialdehyde dehydrogenase: gabD (RC74_13635).
Succinate semialdehyde => Succinate. Succinate semialdehyde + NADP+ + H2O <=> Succinate + NADPH + H+ (R00714, EC 1.2.1.16, 1.2.1.79). Catalysed by succinate-semialdehyde dehydrogenase / glutarate-semialdehyde dehydrogenase: gabD.
3,4-Dihydroxyphenylethyleneglycol <=> 3,4-Dihydroxymandelaldehyde. 3,4-Dihydroxyphenylethyleneglycol + NAD+ <=> 3,4-Dihydroxymandelaldehyde + NADH + H+ (R04880, EC 1.1.1.1). Catalysed by S-(hydroxymethyl)glutathione dehydrogenase / alcohol dehydrogenase: RC74_04655, RC74_19115.
